Organism: Mogibacterium timidum. Proteins placed by automatic annotation (unreviewed entries).

Sub-pathway: CoA from (R)-pantothenate
Step 1 of 5: pantothenate kinase (EC 2.7.1.33). Genes: coaX (HW270_04140, A0A7Y9B190)
  (R)-pantothenate + ATP = (R)-4'-phosphopantothenate + ADP + H(+) [RHEA:16373]
Step 3 of 5: phosphopantothenoylcysteine decarboxylase (EC 4.1.1.36); phosphopantothenate--cysteine ligase (CTP) (EC 6.3.2.5). Genes: coaBC (HW270_01195, A0A7Y8VQF1)
  N-[(R)-4-phosphopantothenoyl]-L-cysteine + H(+) = (R)-4'-phosphopantetheine + CO2 [RHEA:16793]
  (R)-4'-phosphopantothenate + L-cysteine + CTP = N-[(R)-4-phosphopantothenoyl]-L-cysteine + CMP + diphosphate + H(+) [RHEA:19397]
Step 4 of 5: pantetheine-phosphate adenylyltransferase (EC 2.7.7.3). Genes: coaD (HW270_08000, A0A7Y9B1M5)
  (R)-4'-phosphopantetheine + ATP + H(+) = 3'-dephospho-CoA + diphosphate [RHEA:19801]
Step 5 of 5: dephospho-CoA kinase (EC 2.7.1.24). Genes: coaE (HW270_07665, A0A7Y8VSN7)
  3'-dephospho-CoA + ATP = ADP + CoA + H(+) [RHEA:18245]

Pathway: coenzyme A biosynthesis (cofactor biosynthesis) in Mogibacterium timidum.
